# Oocyte meiosis - Buteo buteo (common buzzard)
KEGG pathway bbut04114
Organism: Buteo buteo (common buzzard) (Eukaryotes > Animals > Birds > Accipitriformes)
Genes are placed on KEGG's reference pathway by orthology. The organism may not use every step.
Only part of this genome's gene assignments is listed here.
Class: Cellular Processes > Cell growth and death

Interactions and regulation (reference wiring, genes placed by orthology)
Key: -> activation, -| inhibition, => induced expression, =| repressed expression, --- binding, -+- dissociation, ..> indirect effect, -/- lost interaction, ... state change.
INS -> IGF1R
IGF1 -> IGF1R
Progesterone is linked to PGR, AR and AURKA (relation type not given)
AURKA -> CPEB2 group (CPEB2, CPEB3, CPEB1, CPEB4) (phosphorylation)
PLK1 -> CPEB2 group (phosphorylation)
MOS -> MAP2K1 (phosphorylation)
MOS -| PKMYT1 (phosphorylation)
MAP2K1 -> MAPK1 (phosphorylation)
MAPK1 -> RPS6KA3 group (RPS6KA3, RPS6KA2, RPS6KA1, RPS6KA6) (phosphorylation)
RPS6KA3 group -> BUB1 (phosphorylation)
RPS6KA3 group -| PKMYT1 (phosphorylation)
PKMYT1 -| CDK1 (phosphorylation)
BUB1 -> MAD2L1/MAD1L1/MAD2L2
BUB1 ..> SGO1
MAD2L1/MAD1L1/MAD2L2 -| ANAPC1 group (ANAPC1, ANAPC2, CDC27, ANAPC5, CDC16, ANAPC7, CDC23, ANAPC10, ANAPC11, CDC26, ANAPC13, ANAPC15, ANAPC16) (phosphorylation)
SGO1 --- the complex of PPP2R5E group (PPP2R5E, PPP2R5C, PPP2R5D, PPP2R5A) + PPP2R1A/PPP2CB/PPP2CA
CALM3 group (CALM3, CALM1, CALM2, CALML4, 142030520 [CALM]) -> PPP3CB group (PPP3CB, PPP3CA, PPP3CC, PPP3R1); CAMK2G group (CAMK2G, CAMK2D, CAMK2B, CAMK2A)
PPP3CB group -> the complex of ANAPC1 group + CDC20 (dephosphorylation)
the complex of ANAPC1 group + CDC20 -| PTTG1; CCNB1 (ubiquitination)
PTTG1 -| ESPL1
the complex of RBX1/CUL1/SKP1 + BTRC/FBXW11 -| FBXO5
FBXO5 -| CDC20
the complex of CCNE2/CCNE1 + CDK2 -| ANAPC1 group (phosphorylation)
the complex of ANAPC1 group + CDC20 -| CCNB2 (ubiquitination)
the complex of CDK1 + CCNB2 -> SLK; CPEB2 group (phosphorylation)
SLK -> PLK1 (phosphorylation)
the complex of ANAPC1 group + CDC20 -| CCNB2; PTTG1 (ubiquitination)

Genes
CDK1 (142030617): cyclin-dependent kinase 1 [K02087; EC 2.7.11.22, 2.7.11.23]
BUB1 (142034307): checkpoint serine/threonine-protein kinase [K02178; EC 2.7.11.1]
CALM3 (142026541): calmodulin [K02183]
142030520: calmodulin [K02183]
CALM1 (142032004): calmodulin [K02183]
CALM2 (142037991): calmodulin [K02183]
CALML4 (142038452): calmodulin [K02183]
CDK2 (142041069): cyclin-dependent kinase 2 [K02206; EC 2.7.11.22]
ESPL1 (142041082): separase [K02365; EC 3.4.22.49]
MAD2L1 (142035283): mitotic spindle assembly checkpoint protein MAD2 [K02537]
CPEB2 (142029039): cytoplasmic polyadenylation element-binding protein [K02602]
CPEB3 (142030246): cytoplasmic polyadenylation element-binding protein [K02602]
CPEB1 (142038539): cytoplasmic polyadenylation element-binding protein [K02602]
CPEB4 (142044374): cytoplasmic polyadenylation element-binding protein [K02602]
SKP1 (142044410): S-phase kinase-associated protein 1 [K03094]
CUL1 (142043518): cullin 1 [K03347]
ANAPC1 (142034304): anaphase-promoting complex subunit 1 [K03348]
ANAPC2 (142044033): anaphase-promoting complex subunit 2 [K03349]
CDC27 (142034656): anaphase-promoting complex subunit 3 [K03350]
ANAPC5 (142037200): anaphase-promoting complex subunit 5 [K03352]
CDC16 (142044631): anaphase-promoting complex subunit 6 [K03353]
ANAPC7 (142037207): anaphase-promoting complex subunit 7 [K03354]
CDC23 (142044530): anaphase-promoting complex subunit 8 [K03355]
ANAPC10 (142034373): anaphase-promoting complex subunit 10 [K03357]
ANAPC11 (142038600): anaphase-promoting complex subunit 11 [K03358]
CDC26 (142043576): anaphase-promoting complex subunit 12 [K03359]
BTRC (142030301): F-box and WD-40 domain protein 1/11 [K03362]
FBXW11 (142044537): F-box and WD-40 domain protein 1/11 [K03362]
CDC20 (142036130): cell division cycle 20, cofactor of APC complex [K03363]
PPP2R1A (142026130): serine/threonine-protein phosphatase 2A regulatory subunit A [K03456]
RBX1 (142041820): E3 ubiquitin-protein ligase RBX1 [K03868; EC 2.3.2.32]
142029950: protein kinase A [K04345; EC 2.7.11.11]
PRKACB (142036105): protein kinase A [K04345; EC 2.7.11.11]
PPP3CB (142030157): serine/threonine-protein phosphatase 2B catalytic subunit [K04348; EC 3.1.3.16]
PPP3CA (142032765): serine/threonine-protein phosphatase 2B catalytic subunit [K04348; EC 3.1.3.16]
PPP3CC (142038264): serine/threonine-protein phosphatase 2B catalytic subunit [K04348; EC 3.1.3.16]
MOS (142029477): proto-oncogene serine/threonine-protein kinase mos [K04367; EC 2.7.11.1]
MAP2K1 (142038822): dual specificity mitogen-activated protein kinase kinase 1 isoform X1 [K04368; EC 2.7.12.2]
MAPK1 (142037300): mitogen-activated protein kinase 1 [K04371; EC 2.7.11.24]
RPS6KA3 (142033527): ribosomal protein S6 kinase alpha-1/2/3/6 [K04373; EC 2.7.11.1]
RPS6KA2 (142034575): ribosomal protein S6 kinase alpha-1/2/3/6 [K04373; EC 2.7.11.1]
RPS6KA1 (142040154): ribosomal protein S6 kinase alpha-1/2/3/6 [K04373; EC 2.7.11.1]
RPS6KA6 (142043370): ribosomal protein S6 kinase alpha-1/2/3/6 [K04373; EC 2.7.11.1]
PPP2CB (142035924): serine/threonine-protein phosphatase 2A catalytic subunit [K04382; EC 3.1.3.16]
PPP2CA (142044434): serine/threonine-protein phosphatase 2A catalytic subunit [K04382; EC 3.1.3.16]
MAPK12 (142029835): p38 MAP kinase [K04441; EC 2.7.11.24]
MAPK11 (142029836): p38 MAP kinase [K04441; EC 2.7.11.24]
MAPK13 (142043856): p38 MAP kinase [K04441; EC 2.7.11.24]
MAPK14 (142043857): p38 MAP kinase [K04441; EC 2.7.11.24]
CAMK2G (142030145): calcium/calmodulin-dependent protein kinase (CaM kinase) II [K04515; EC 2.7.11.17]
CAMK2D (142035641): calcium/calmodulin-dependent protein kinase (CaM kinase) II [K04515; EC 2.7.11.17]
CAMK2B (142038368): calcium/calmodulin-dependent protein kinase (CaM kinase) II [K04515; EC 2.7.11.17]
CAMK2A (142044492): calcium/calmodulin-dependent protein kinase (CaM kinase) II [K04515; EC 2.7.11.17]
INS (142039922): insulin [K04526]
ITPR1 (142042796): inositol 1,4,5-trisphosphate-gated calcium channel ITPR1 isoform X1 [K04958]
ITPR2 (142042048): inositol 1,4,5-trisphosphate-gated calcium channel ITPR2 isoform X1 [K04959]
ITPR3 (142043430): inositol 1,4,5-trisphosphate-gated calcium channel ITPR3 [K04960]
IGF1R (142038979): insulin-like growth factor 1 receptor isoform X1 [K05087; EC 2.7.10.1]
IGF1 (142041781): insulin-like growth factor 1 [K05459]
PLCZ1 (142041740): phosphatidylinositol phospholipase C, zeta [K05861; EC 3.1.4.11]
CCNB1 (142026705): G2/mitotic-specific cyclin-B1 [K05868]
PPP3R1 (142034386): serine/threonine-protein phosphatase 2B regulatory subunit [K06268]
PPP1CC (142037166): serine/threonine-protein phosphatase PP1 catalytic subunit [K06269; EC 3.1.3.16]
PPP1CB (142037992): serine/threonine-protein phosphatase PP1 catalytic subunit [K06269; EC 3.1.3.16]
PPP1CA (142040435): serine/threonine-protein phosphatase PP1 catalytic subunit [K06269; EC 3.1.3.16]
CCNE2 (142029185): G1/S-specific cyclin-E1 [K06626]
CCNE1 (142036689): G1/S-specific cyclin-E1 [K06626]
YWHAE (142033054): 14-3-3 protein epsilon [K06630]
PLK1 (142045322): polo-like kinase 1 [K06631; EC 2.7.11.21]
PKMYT1 (142026077): membrane-associated tyrosine- and threonine-specific cdc2-inhibitory kinase [K06633; EC 2.7.11.1]
PTTG1 (142044306): securin [K06635]
SMC1A (142028531): structural maintenance of chromosome 1 [K06636]
SMC1B (142041952): structural maintenance of chromosome 1 [K06636]
SMC3 (142030348): structural maintenance of chromosome 3 (chondroitin sulfate proteoglycan 6) [K06669]
MAD1L1 (142045377): mitotic spindle assembly checkpoint protein MAD1 [K06679]
ADCY1 (142042326): adenylate cyclase 1 [K08041; EC 4.6.1.1]
ADCY2 (142042503): adenylate cyclase 2 [K08042; EC 4.6.1.1]
ADCY3 (142040731): adenylate cyclase 3 [K08043; EC 4.6.1.1]
ADCY5 (142031408): adenylate cyclase 5 [K08045; EC 4.6.1.1]
ADCY6 (142040986): adenylate cyclase 6 [K08046; EC 4.6.1.1]
ADCY7 (142036717): adenylate cyclase 7 [K08047; EC 4.6.1.1]
ADCY8 (142029314): adenylate cyclase 8 [K08048; EC 4.6.1.1]
ADCY9 (142045574): adenylate cyclase 9 [K08049; EC 4.6.1.1]
PGR (142041528): progesterone receptor [K08556]
AR (142043207): androgen receptor [K08557]
SPDYA (142037847): speedy [K08694]
SPDYC (142045583): speedy [K08694]
SLK (142030330): STE20-like kinase [K08836; EC 2.7.11.1]
FBXO5 (142034512): F-box protein 5 [K10292]
AURKA (142026596): aurora kinase A [K11481; EC 2.7.11.1]
SGO1 (142042321): shugoshin-like 1 [K11580]
PPP2R5E (142031863): serine/threonine-protein phosphatase 2A regulatory subunit B' [K11584]
PPP2R5C (142031931): serine/threonine-protein phosphatase 2A regulatory subunit B' [K11584]
PPP2R5D (142037798): serine/threonine-protein phosphatase 2A regulatory subunit B' [K11584]
PPP2R5A (142037933): serine/threonine-protein phosphatase 2A regulatory subunit B' [K11584]
ANAPC13 (142032875): anaphase-promoting complex subunit 13 [K12456]
MAD2L2 (142030909): mitotic spindle assembly checkpoint protein MAD2B [K13728]
YWHAB (142025723): 14-3-3 protein beta/theta/zeta [K16197]
YWHAZ (142029219): 14-3-3 protein beta/theta/zeta [K16197]
YWHAQ (142040851): 14-3-3 protein beta/theta/zeta [K16197]
YWHAG (142033012): 14-3-3 protein gamma/eta [K16198]
YWHAH (142037353): 14-3-3 protein gamma/eta [K16198]
CCNB2 (142039130): G2/mitotic-specific cyclin-B2 [K21770]
ANAPC15 (142041465): anaphase-promoting complex subunit 15 [K25228]
ANAPC16 (142030028): anaphase-promoting complex subunit 16 [K25229]
